Carbamoyl phosphate degradation in Kurthia sibirica

Class: Metabolic intermediate metabolism. Proteins placed by automatic annotation (unreviewed entries).

Other members. Genes: DEX24_16880 (A0A2U3AD72)
